Phospholipid metabolism in Enterococcus casseliflavus EC20

Class: Lipid metabolism. Proteins placed by automatic annotation (unreviewed entries).

Member: acyl phosphate:glycerol-3-phosphate acyltransferase (EC 2.3.1.275). Genes: plsY (ECBG_01963, C9A4M8)
  an acyl phosphate + sn-glycerol 3-phosphate = a 1-acyl-sn-glycero-3-phosphate + phosphate [RHEA:34075]
Member: phosphate acyltransferase (EC 2.3.1.274). Genes: plsX (ECBG_01427, C9A9J7)
  a fatty acyl-[ACP] + phosphate = an acyl phosphate + holo-[ACP] [RHEA:42292]
